Pyrimidine metabolism - Cephus cinctus (wheat stem sawfly)
KEGG pathway ccin00240
Organism: Cephus cinctus (wheat stem sawfly) (Eukaryotes > Animals > Insects > Hymenoptera)
Genes are placed on KEGG's reference pathway by orthology. The organism may not use every step.
Class: Metabolism > Nucleotide metabolism

## Pyrimidine degradation, uracil => beta-alanine, thymine => 3-aminoisobutanoate (module M00046, complete in this genome)
Step 1: Uracil <=> 5,6-Dihydrouracil. 5,6-Dihydrouracil + NADP+ <=> Uracil + NADPH + H+ (R00978, EC 1.3.1.2). Catalysed by dihydropyrimidine dehydrogenase (NADP+): su(r) (107267822).
Step 2: 5,6-Dihydrouracil <=> 3-Ureidopropionate. 5,6-Dihydrouracil + H2O <=> 3-Ureidopropionate (R02269, EC 3.5.2.2). Catalysed by dihydropyrimidinase: CRMP (107269521).
Step 3: 3-Ureidopropionate => beta-Alanine. 3-Ureidopropionate + H2O <=> beta-Alanine + CO2 + Ammonia (R00905, EC 3.5.1.6). Catalysed by beta-ureidopropionase: pyd3 (107266639).
Step 4: New starting compound: Thymine <=> (R)-5,6-Dihydrothymine. (R)-5,6-Dihydrothymine + NADP+ <=> Thymine + NADPH + H+ (R01415, EC 1.3.1.2). Catalysed by dihydropyrimidine dehydrogenase (NADP+): su(r).
Step 5: (R)-5,6-Dihydrothymine <=> (R)-3-Ureidoisobutyrate. (R)-5,6-Dihydrothymine + H2O <=> (R)-3-Ureidoisobutyrate (R03055, EC 3.5.2.2). Catalysed by dihydropyrimidinase: CRMP.
Step 6: (R)-3-Ureidoisobutyrate => (R)-3-Amino-2-methylpropanoate. (R)-3-Ureidoisobutyrate + H2O <=> (R)-3-Amino-2-methylpropanoate + CO2 + Ammonia (R04666, EC 3.5.1.6). Catalysed by beta-ureidopropionase: pyd3.

## Pyrimidine ribonucleotide biosynthesis, UMP => UDP/UTP,CDP/CTP (module M00052, complete in this genome)
Step 1: UMP <=> UDP. ATP + UMP <=> ADP + UDP (R00158, EC 2.7.4.14). Catalysed by UMP-CMP kinase: Dak1 (107270285).
Step 2: UDP <=> UTP. ATP + UDP <=> ADP + UTP (R00156, EC 2.7.4.6). Catalysed by nucleoside-diphosphate kinase: 107267101, awd (107269953), nmdyn-D7 (107270876); adenylate/nucleoside-diphosphate kinase: 107265510.
Step 3: UTP => CTP. ATP + UTP + Ammonia <=> ADP + Orthophosphate + CTP (R00571, EC 6.3.4.2). Catalysed by CTP synthase: Ctps (107264519). Alternatively: ATP + UTP + L-Glutamine + H2O <=> ADP + Orthophosphate + CTP + L-Glutamate (R00573, EC 6.3.4.2). Catalysed by CTP synthase: Ctps.
Step 4: CTP <=> CDP. ATP + CDP <=> ADP + CTP (R00570, EC 2.7.4.6). Catalysed by nucleoside-diphosphate kinase: 107267101, awd, nmdyn-D7; adenylate/nucleoside-diphosphate kinase: 107265510.

## Deoxyribonucleotide biosynthesis, ADP/GDP/CDP/UDP => dATP/dGTP/dCTP/dUTP (module M00053, complete in this genome)
Step 1: ADP => dADP. dADP + Thioredoxin disulfide + H2O <=> Thioredoxin + ADP (R02017, EC 1.17.4.1). Catalysed by ribonucleoside-diphosphate reductase subunit M1: RnrL (107274088), 107269412; ribonucleoside-diphosphate reductase subunit M2: RnrS (107274821).
Step 2: dADP => dATP. ATP + dADP <=> ADP + dATP (R01137, EC 2.7.4.6). Catalysed by nucleoside-diphosphate kinase: 107267101, awd, nmdyn-D7; adenylate/nucleoside-diphosphate kinase: 107265510.
Step 3: New starting compound: GDP => dGDP. dGDP + Thioredoxin disulfide + H2O <=> GDP + Thioredoxin (R02019, EC 1.17.4.1). Catalysed by ribonucleoside-diphosphate reductase subunit M1: RnrL, 107269412; ribonucleoside-diphosphate reductase subunit M2: RnrS.
Step 4: dGDP => dGTP. ATP + dGDP <=> ADP + dGTP (R01857, EC 2.7.4.6). Catalysed by nucleoside-diphosphate kinase: 107267101, awd, nmdyn-D7; adenylate/nucleoside-diphosphate kinase: 107265510.
Step 5: New starting compound: CDP => dCDP. dCDP + Thioredoxin disulfide + H2O <=> Thioredoxin + CDP (R02024, EC 1.17.4.1). Catalysed by ribonucleoside-diphosphate reductase subunit M1: RnrL, 107269412; ribonucleoside-diphosphate reductase subunit M2: RnrS.
Step 6: dCDP <=> dCTP. ATP + dCDP <=> ADP + dCTP (R02326, EC 2.7.4.6). Catalysed by nucleoside-diphosphate kinase: 107267101, awd, nmdyn-D7; adenylate/nucleoside-diphosphate kinase: 107265510.
Step 7: New starting compound: UDP => dUDP. dUDP + Thioredoxin disulfide + H2O <=> Thioredoxin + UDP (R02018, EC 1.17.4.1). Catalysed by ribonucleoside-diphosphate reductase subunit M1: RnrL, 107269412; ribonucleoside-diphosphate reductase subunit M2: RnrS.
Step 8: dUDP <=> dUTP. ATP + dUDP <=> ADP + dUTP (R02331, EC 2.7.4.6). Catalysed by nucleoside-diphosphate kinase: 107267101, awd, nmdyn-D7; adenylate/nucleoside-diphosphate kinase: 107265510.

## De novo pyrimidine biosynthesis, glutamine (+ PRPP) => UMP (module M00051, partly present)
Step 1: L-Glutamine => Carbamoyl phosphate. 2 ATP + L-Glutamine + HCO3- + H2O <=> 2 ADP + Orthophosphate + L-Glutamate + Carbamoyl phosphate (R00575, EC 6.3.5.5). Catalysed by carbamoyl-phosphate synthase / aspartate carbamoyltransferase / dihydroorotase: rudimentary (107272441).
Step 2: Carbamoyl phosphate => N-Carbamoyl-L-aspartate. Carbamoyl phosphate + L-Aspartate <=> Orthophosphate + N-Carbamoyl-L-aspartate (R01397, EC 2.1.3.2). Catalysed by carbamoyl-phosphate synthase / aspartate carbamoyltransferase / dihydroorotase: rudimentary.
Step 3: N-Carbamoyl-L-aspartate <=> (S)-Dihydroorotate. (S)-Dihydroorotate + H2O <=> N-Carbamoyl-L-aspartate (R01993, EC 3.5.2.3). Catalysed by carbamoyl-phosphate synthase / aspartate carbamoyltransferase / dihydroorotase: rudimentary.
Step 4: (S)-Dihydroorotate <=> Orotate. (S)-Dihydroorotate + Quinone <=> Orotate + Hydroquinone (R01868, EC 1.3.5.2). Catalysed by dihydroorotate dehydrogenase: Dhod (107273088).
Step 5: Orotate + 5-Phospho-alpha-D-ribose 1-diphosphate <=> Orotidine 5'-phosphate. Orotidine 5'-phosphate + Diphosphate <=> Orotate + 5-Phospho-alpha-D-ribose 1-diphosphate (R01870, EC 2.4.2.10). Catalysed by uridine monophosphate synthetase: r-l (107268437).
Step 6: Orotidine 5'-phosphate => UMP. Orotidine 5'-phosphate <=> UMP + CO2 (R00965, EC 4.1.1.23). Catalysed by uridine monophosphate synthetase: r-l.

## Pyrimidine deoxyribonucleotide biosynthesis, UDP => dTTP (module M00938, partly present)
Step 1: UDP => dUDP. Reaction R02018 (RnrL, 107269412, RnrS), as in step 7 of module M00053.
Step 2: dUDP <=> dUTP. Reaction R02331 (107267101, awd, nmdyn-D7, 107265510), as in step 8 of module M00053.
Step 3: dUTP => dUMP. Reaction R02100. No gene is listed for this step.
Step 4: dUMP => dTMP. dUMP + 5,10-Methylenetetrahydrofolate <=> Dihydrofolate + dTMP (R02101, EC 2.1.1.45). Catalysed by thymidylate synthase: Ts (107268079).
Step 5: dTMP => dTDP. ATP + dTMP <=> ADP + dTDP (R02094, EC 2.7.4.9). Catalysed by dTMP kinase: 107266208.
Step 6: dTDP <=> dTTP. ATP + dTDP <=> ADP + dTTP (R02093, EC 2.7.4.6). Catalysed by nucleoside-diphosphate kinase: 107267101, awd, nmdyn-D7; adenylate/nucleoside-diphosphate kinase: 107265510.

## Further reactions
* UMP => Uridine. UMP + H2O <=> Uridine + Orthophosphate (R00963, EC 3.1.3.5). Catalysed by 5'-nucleotidase: Nt5b (107265940); 5'-nucleotidase: 107267942, 107267934.
* Uridine => UMP. ATP + Uridine <=> ADP + UMP (R00964, EC 2.7.1.48). Catalysed by uridine kinase: Uck (107272810), l(2)k01209 (107264024).
* Uracil <=> Pseudouridine 5'-phosphate. Uracil + D-Ribose 5-phosphate <=> Pseudouridine 5'-phosphate + H2O (R01055, EC 4.2.1.70). Catalysed by pseudouridylate synthase / pseudouridine kinase: 107263278.
* Uridine => UMP. UTP + Uridine <=> UDP + UMP (R00967). Catalysed by uridine kinase: Uck, l(2)k01209.
* Uridine => UMP. GTP + Uridine <=> GDP + UMP (R00968, EC 2.7.1.48). Catalysed by uridine kinase: Uck, l(2)k01209.
* Uridine => UMP. ITP + Uridine <=> IDP + UMP (R00970). Catalysed by uridine kinase: Uck, l(2)k01209.
* Uridine <=> Uracil. Uridine + Orthophosphate <=> Uracil + alpha-D-Ribose 1-phosphate (R01876, EC 2.4.2.3). Catalysed by uridine phosphorylase: 107266124.
* Uridine => UMP. dGTP + Uridine <=> dGDP + UMP (R01880). Catalysed by uridine kinase: Uck, l(2)k01209.
* Uridine => UMP. dTTP + Uridine <=> dTDP + UMP (R02097). Catalysed by uridine kinase: Uck, l(2)k01209.
* Uridine => UMP. dCTP + Uridine <=> dCDP + UMP (R02327). Catalysed by uridine kinase: Uck, l(2)k01209.
* Uridine => UMP. dUTP + Uridine <=> dUDP + UMP (R02332). Catalysed by uridine kinase: Uck, l(2)k01209.
* UDP => UMP. UDP + H2O <=> UMP + Orthophosphate (R00155, EC 3.6.1.6). Catalysed by ectonucleoside triphosphate diphosphohydrolase 5/6: NTPase (107264185); soluble calcium-activated nucleotidase 1: 107265609.
* dUMP => dUDP. ATP + dUMP <=> ADP + dUDP (R02098, EC 2.7.4.9). Catalysed by dTMP kinase: 107266208.
* dUMP => Deoxyuridine. dUMP + H2O <=> Deoxyuridine + Orthophosphate (R02102, EC 3.1.3.5, 3.1.3.89). Catalysed by 5'-nucleotidase: Nt5b; 5'-deoxynucleotidase: 107264056; 5'-nucleotidase: 107267942, 107267934.
* Deoxyuridine => dUMP. ATP + Deoxyuridine <=> ADP + dUMP (R02099, EC 2.7.1.145). Catalysed by deoxynucleoside kinase: dnk (107262785).
* Deoxyuridine <=> Uracil. Deoxyuridine + Orthophosphate <=> Uracil + 2-Deoxy-D-ribose 1-phosphate (R02484, EC 2.4.2.3). Catalysed by uridine phosphorylase: 107266124.
* dTMP => Thymidine. dTMP + H2O <=> Thymidine + Orthophosphate (R01569, EC 3.1.3.5, 3.1.3.89). Catalysed by 5'-nucleotidase: Nt5b; 5'-deoxynucleotidase: 107264056; 5'-nucleotidase: 107267942, 107267934.
* Thymidine => dTMP. ATP + Thymidine <=> ADP + dTMP (R01567, EC 2.7.1.145). Catalysed by deoxynucleoside kinase: dnk.
* Cytidine => CMP. ATP + Cytidine <=> ADP + CMP (R00513, EC 2.7.1.48). Catalysed by uridine kinase: Uck, l(2)k01209.
* CMP => Cytidine. CMP + H2O <=> Cytidine + Orthophosphate (R00511, EC 3.1.3.5, 3.1.3.91). Catalysed by 5'-nucleotidase: Nt5b; 5'-nucleotidase: 107267942, 107267934; 7-methylguanosine nucleotidase: cN-IIIB (107268142).
* Cytidine => CMP. UTP + Cytidine <=> UDP + CMP (R00516). Catalysed by uridine kinase: Uck, l(2)k01209.
* CMP <=> CDP. ATP + CMP <=> ADP + CDP (R00512, EC 2.7.4.14). Catalysed by UMP-CMP kinase: Dak1.
* dCMP => dUMP. dCMP + H2O <=> dUMP + Ammonia (R01663, EC 3.5.4.12). Catalysed by dCMP deaminase: 107269416.
* dCMP => Deoxycytidine. dCMP + H2O <=> Deoxycytidine + Orthophosphate (R01664, EC 3.1.3.5, 3.1.3.89). Catalysed by 5'-nucleotidase: Nt5b; 5'-deoxynucleotidase: 107264056; 5'-nucleotidase: 107267942, 107267934.
* Deoxycytidine => dCMP. ATP + Deoxycytidine <=> ADP + dCMP (R01666, EC 2.7.1.145). Catalysed by deoxynucleoside kinase: dnk.
* dCMP <=> dCDP. ATP + dCMP <=> ADP + dCDP (R01665, EC 2.7.4.14). Catalysed by UMP-CMP kinase: Dak1.
* 2'-Deoxy-5-hydroxymethylcytidine-5'-diphosphate => 2'-Deoxy-5-hydroxymethylcytidine-5'-triphosphate. 2'-Deoxy-5-hydroxymethylcytidine-5'-diphosphate + ATP <=> 2'-Deoxy-5-hydroxymethylcytidine-5'-triphosphate + ADP (R00139, EC 2.7.4.6). Catalysed by nucleoside-diphosphate kinase: 107267101, awd, nmdyn-D7.
* Deoxycytidine => Deoxyuridine. Deoxycytidine + H2O <=> Deoxyuridine + Ammonia (R02485, EC 3.5.4.5). Catalysed by cytidine deaminase: 107273277.
* Cytidine => CMP. GTP + Cytidine <=> GDP + CMP (R00517, EC 2.7.1.48). Catalysed by uridine kinase: Uck, l(2)k01209.
* Cytidine => CMP. dATP + Cytidine <=> dADP + CMP (R01548). Catalysed by uridine kinase: Uck, l(2)k01209.
* Cytidine => Uridine. Cytidine + H2O <=> Uridine + Ammonia (R01878, EC 3.5.4.5). Catalysed by cytidine deaminase: 107273277.
* Cytidine => CMP. dGTP + Cytidine <=> dGDP + CMP (R02091). Catalysed by uridine kinase: Uck, l(2)k01209.
* Cytidine => CMP. dCTP + Cytidine <=> dCDP + CMP (R02371). Catalysed by uridine kinase: Uck, l(2)k01209.
* Cytidine => CMP. dUTP + Cytidine <=> dUDP + CMP (R02372). Catalysed by uridine kinase: Uck, l(2)k01209.
* P1,P4-Bis(5'-uridyl) tetraphosphate => UTP. P1,P4-Bis(5'-uridyl) tetraphosphate + H2O <=> UTP + UMP (R00969, EC 3.6.1.17). Catalysed by bis(5'-nucleosidyl)-tetraphosphatase: Apf (107271802).
* Pseudouridine => Pseudouridine 5'-phosphate. ATP + Pseudouridine <=> ADP + Pseudouridine 5'-phosphate (R03315, EC 2.7.1.83). Catalysed by pseudouridylate synthase / pseudouridine kinase: 107263278.

## Modules complete in this genome
* Pyrimidine degradation, uracil => beta-alanine, thymine => 3-aminoisobutanoate (M00046)
* Pyrimidine ribonucleotide biosynthesis, UMP => UDP/UTP,CDP/CTP (M00052)
* Deoxyribonucleotide biosynthesis, ADP/GDP/CDP/UDP => dATP/dGTP/dCTP/dUTP (M00053)
